Pathway: Chloroalkane and chloroalkene degradation - Gloeobacter kilaueensis
KEGG pathway glj00625
Organism: Gloeobacter kilaueensis (Prokaryotes > Bacteria > Cyanobacteriota > Gloeobacter)
Derived from the reference map by orthology, which does not show that the pathway is active here.
Class: Metabolism > Xenobiotics biodegradation and metabolism

[Reactions]
- trans-3-Chloro-2-propene-1-ol => trans-3-Chloroallyl aldehyde. trans-3-Chloro-2-propene-1-ol + NAD+ <=> trans-3-Chloroallyl aldehyde + NADH + H+ (R05233, EC 1.1.1.1). Catalysed by S-(hydroxymethyl)glutathione dehydrogenase / alcohol dehydrogenase: frmA (GKIL_1446); alcohol dehydrogenase, propanol-preferring: adhP (GKIL_0491).
- cis-3-Chloro-2-propene-1-ol => cis-3-Chloroallyl aldehyde. cis-3-Chloro-2-propene-1-ol + NAD+ <=> cis-3-Chloroallyl aldehyde + NADH + H+ (R05234, EC 1.1.1.1). Catalysed by S-(hydroxymethyl)glutathione dehydrogenase / alcohol dehydrogenase: frmA; alcohol dehydrogenase, propanol-preferring: adhP.
